Agmatine biosynthesis in Pirellula staleyi DSM 6068

Class: Amine and polyamine biosynthesis. Proteins placed by automatic annotation (unreviewed entries).

Sub-pathway: agmatine from L-arginine
Step 1 of 1: arginine decarboxylase (EC 4.1.1.19). Genes: speA (Psta_1856, D2QZP7)
  L-arginine + H(+) = agmatine + CO2 [RHEA:17641]
